Pathway: O-Antigen repeat unit biosynthesis - Sorangium sp. So ce836
KEGG pathway sorg00542
Organism: Sorangium sp. So ce836 (Prokaryotes > Bacteria > Myxococcota > Sorangium)
Derived from the reference map by orthology, which does not show that the pathway is active here.
Only part of this genome's gene assignments is listed here.
Class: Metabolism > Glycan biosynthesis and metabolism

O-antigen is a repetitive glycan polymer synthesized as the most variable part in the lipopolysaccharide (LPS) biosynthesis (map00541). Structural diversity of O-antigen repeat units results from genetic diversity as summarized here for completely sequenced Escherichia coli genomes, many of which are for pathogenic strains.

Genes:
* wecA (NQZ70_08681): UDP-GlcNAc:undecaprenyl-phosphate/decaprenyl-phosphate GlcNAc-1-phosphate transferase [K02851; EC 2.7.8.33, 2.7.8.35]
